EMBL GEMs Sulfurospirillum arsenophilum NBRC 109478: Amino acids and related molecules
Organism: Sulfurospirillum arsenophilum NBRC 109478
10 reactions and 8 genes.
The model file names no subsystems; reactions are grouped by the subsystem or pathway that their identifiers have in BiGG, VMH, KEGG or MetaCyc, so a group may be only a fragment of its pathway.

1. Dihydroxy acid dehydratase  2 3 dihydroxy 3 methylpentanoate (DHAD3)
   (R)-2,3-Dihydroxy-3-methylpentanoate => H2O + R 2 Oxo 3 methylpentanoate  (cytosol)
   Genes: WP_041955835.1

2. Isoleucine dehydrogenase (ILEDHr), EC 1.4.1.20, 1.4.1.9
   H2O + L-Isoleucine + NAD+ <=> H+ + NADH + Ammonium + R 2 Oxo 3 methylpentanoate  (cytosol)

3. Imidazole glycerol 3 phosphate synthase (IG3PS_1), EC 2.4.2.-, 4.1.3.-, 4.3.2.
   L-Glutamine + 5-[(5-phospho-1-deoxyribulos-1-ylamino)methylideneamino]-1-(5-phosphoribosyl)imidazole-4-carboxamide => 5-Amino-1-(5-Phospho-D-ribosyl)imidazole-4-carboxamide + D-erythro-1-(Imidazol-4-yl)glycerol 3-phosphate + L-Glutamate + 2 H+  (cytosol)
   Genes: WP_041955868.1

4. Histidinol phosphate transaminase (HSTPTr), EC 2.6.1.9
   L-Glutamate + 3-(Imidazol-4-yl)-2-oxopropyl phosphate => 2-Oxoglutarate + H+ + L-Histidinol phosphate  (cytosol)
   Genes: WP_041956155.1 or WP_041960198.1

5. Imidazolonepropionase (IZPN_1), EC 3.5.2, 3.5.2.7
   H2O + 4-Imidazolone-5-propanoate => N-Formimidoyl-L-glutamate  (cytosol)

6. Ornithine carbamoyltransferase (OCBT_1), EC 2.1.3.3
   Carbamoyl phosphate + L Ornithine <=> L-Citrulline + H+ + Phosphate  (cytosol)
   Genes: WP_041956518.1

7. Phosphoribosyl AMP cyclohydrolase (PRAMPC_1), EC 3.5.4.19
   H+ + H2O + 1-(5-Phosphoribosyl)-AMP => 1-(5-Phosphoribosyl)-5-[(5-phosphoribosylamino)methylideneamino]imidazole-4-carboxamide  (cytosol)
   Genes: WP_041956100.1

8. PSP D (PSP_D), EC 3.1.3.3
   H2O + D-O-Phosphoserine => Phosphate + D-Serine  (cytosol)
   Genes: WP_041956144.1

9. L methionine S oxide reductase  trdrd (METSR_S1), EC 1.8.4.13, 1.8.4.14
   Reduced thioredoxin + L Methionine S oxide => H2O + L-Methionine + Oxidized thioredoxin  (cytosol)
   Genes: WP_041957208.1

10. L methionine S oxide reductase  H2O2 (METSR_S2)
   Hydrogen peroxide + L-Methionine => H2O + L Methionine S oxide  (cytosol)
   Genes: WP_041957208.1

Genes: WP_041955835.1, WP_041956155.1, WP_041960198.1, WP_041955868.1, WP_041957208.1, WP_041956518.1, WP_041956100.1, WP_041956144.1